# Lipoic acid metabolism - Paracoccus aminovorans
KEGG pathway pamn00785
Organism: Paracoccus aminovorans (Prokaryotes > Bacteria > Alphaproteobacteria > Paracoccus)
The steps and any description are KEGG's general ones. This genome's genes are matched to them by orthology.
Class: Metabolism > Metabolism of cofactors and vitamins

## Pyruvate oxidation, pyruvate => acetyl-CoA (module M00307, complete in this genome)
(1) Pyruvate + Thiamin diphosphate => 2-(alpha-Hydroxyethyl)thiamine diphosphate. Pyruvate + Thiamin diphosphate <=> 2-(alpha-Hydroxyethyl)thiamine diphosphate + CO2 (R00014, EC 1.2.4.1). Catalysed by pyruvate dehydrogenase E1 component subunit alpha: acoA (JCM7685_2137); pyruvate dehydrogenase E1 component subunit beta: acoB (JCM7685_2138).
(2) 2-(alpha-Hydroxyethyl)thiamine diphosphate + Enzyme N6-(lipoyl)lysine <=> [Dihydrolipoyllysine-residue acetyltransferase] S-acetyldihydrolipoyllysine + Thiamin diphosphate (R03270, EC 1.2.4.1). Catalysed by pyruvate dehydrogenase E1 component subunit alpha: acoA; pyruvate dehydrogenase E1 component subunit beta: acoB.
(3) [Dihydrolipoyllysine-residue acetyltransferase] S-acetyldihydrolipoyllysine => Acetyl-CoA + Enzyme N6-(dihydrolipoyl)lysine. Acetyl-CoA + Enzyme N6-(dihydrolipoyl)lysine <=> CoA + [Dihydrolipoyllysine-residue acetyltransferase] S-acetyldihydrolipoyllysine (R02569, EC 2.3.1.12). Catalysed by pyruvate dehydrogenase E2 component (dihydrolipoyllysine-residue acetyltransferase): aceF (JCM7685_2139).
Alternative to steps 1-3: Pyruvate => Acetyl-CoA. Pyruvate + CoA + NAD+ <=> Acetyl-CoA + CO2 + NADH + H+ (R00209, EC 1.2.1.104). Catalysed by pyruvate dehydrogenase E1 component subunit alpha: acoA; pyruvate dehydrogenase E1 component subunit beta: acoB; dihydrolipoyl dehydrogenase: lpd1 (JCM7685_2492), lpd3 (JCM7685_2556), pAMV3p0452; pyruvate dehydrogenase E2 component (dihydrolipoyllysine-residue acetyltransferase): aceF.
(4) Enzyme N6-(dihydrolipoyl)lysine <=> Enzyme N6-(lipoyl)lysine. Enzyme N6-(dihydrolipoyl)lysine + NAD+ <=> Enzyme N6-(lipoyl)lysine + NADH + H+ (R07618, EC 1.8.1.4). Catalysed by dihydrolipoyl dehydrogenase: lpd1, lpd3, pAMV3p0452.

## Lipoic acid biosynthesis, plants and bacteria, octanoyl-ACP => dihydrolipoyl-E2/H (module M00881, complete in this genome)
(1) Octanoyl-[acp] => [Lipoyl-carrier protein E2]-N6-octanoyl-L-lysine. Octanoyl-[acp] + Lipoyl-carrier protein E2 <=> [Lipoyl-carrier protein E2]-N6-octanoyl-L-lysine + Acyl-carrier protein (R12427, EC 2.3.1.181). Catalysed by lipoyl(octanoyl) transferase: lipB (JCM7685_2082).
(2) [Lipoyl-carrier protein E2]-N6-octanoyl-L-lysine => Enzyme N6-(dihydrolipoyl)lysine. [Lipoyl-carrier protein E2]-N6-octanoyl-L-lysine + [Fe-S] cluster scaffold protein carrying a [4Fe-4S]2+ cluster + 2 S-Adenosyl-L-methionine + 2 Reduced [2Fe-2S] ferredoxin + 8 H+ <=> Enzyme N6-(dihydrolipoyl)lysine + [Fe-S] cluster scaffold protein + 2 Hydrogen sulfide + 4 Fe2+ + 2 L-Methionine + 2 5'-Deoxyadenosine + 2 Oxidized [2Fe-2S] ferredoxin (R12423, EC 2.8.1.8). Catalysed by lipoyl synthase: lipA (JCM7685_1310).
(3) From the substrate of step 1: Octanoyl-[acp] => [Glycine cleavage system H]-N6-octanoyl-L-lysine. Octanoyl-[acp] + Glycine cleavage system H <=> [Glycine cleavage system H]-N6-octanoyl-L-lysine + Acyl-carrier protein (R12428, EC 2.3.1.181). Catalysed by lipoyl(octanoyl) transferase: lipB.
(4) [Glycine cleavage system H]-N6-octanoyl-L-lysine => Dihydrolipoylprotein. [Glycine cleavage system H]-N6-octanoyl-L-lysine + [Fe-S] cluster scaffold protein carrying a [4Fe-4S]2+ cluster + 2 S-Adenosyl-L-methionine + 2 Reduced [2Fe-2S] ferredoxin + 8 H+ <=> Dihydrolipoylprotein + [Fe-S] cluster scaffold protein + 2 Hydrogen sulfide + 4 Fe2+ + 2 L-Methionine + 2 5'-Deoxyadenosine + 2 Oxidized [2Fe-2S] ferredoxin (R12424, EC 2.8.1.8). Catalysed by lipoyl synthase: lipA.

## Glycine cleavage system (module M00621, complete in this genome)
(1) Glycine + Lipoylprotein <=> [Protein]-S8-aminomethyldihydrolipoyllysine + CO2 (R03425, EC 1.4.4.2). Catalysed by glycine cleavage system P protein (glycine dehydrogenase): gcvP (JCM7685_2810).
(2) [Protein]-S8-aminomethyldihydrolipoyllysine + Tetrahydrofolate <=> Dihydrolipoylprotein + 5,10-Methylenetetrahydrofolate + Ammonia (R04125, EC 2.1.2.10). Catalysed by glycine cleavage system T protein (aminomethyltransferase): gcvT (JCM7685_2812), pAMV3p0189.
(3) Dihydrolipoylprotein <=> Lipoylprotein. Dihydrolipoylprotein + NAD+ <=> Lipoylprotein + NADH + H+ (R03815, EC 1.8.1.4). Catalysed by dihydrolipoyl dehydrogenase: lpd1, lpd3, pAMV3p0452.
(4) From the substrate of step 2: Glycine + Tetrahydrofolate => Ammonia + 5,10-Methylenetetrahydrofolate. Glycine + Tetrahydrofolate + NAD+ <=> 5,10-Methylenetetrahydrofolate + Ammonia + CO2 + NADH + H+ (R01221, EC 1.4.1.27). Catalysed by glycine cleavage system P protein (glycine dehydrogenase): gcvP; dihydrolipoyl dehydrogenase: lpd1, lpd3, pAMV3p0452; glycine cleavage system T protein (aminomethyltransferase): gcvT, pAMV3p0189; glycine cleavage system H protein: gcvH (JCM7685_2811).

## Further reactions
Links Enzyme N6-(dihydrolipoyl)lysine + 2-Methylpropanoyl-CoA and [Dihydrolipoyllysine-residue (2-methylpropanoyl)transferase] S-(2-methylpropanoyl)dihydrolipoyllysine. 2-Methylpropanoyl-CoA + Enzyme N6-(dihydrolipoyl)lysine <=> CoA + [Dihydrolipoyllysine-residue (2-methylpropanoyl)transferase] S-(2-methylpropanoyl)dihydrolipoyllysine (R02662, EC 2.3.1.168). Catalysed by 2-oxoisovalerate dehydrogenase E2 component (dihydrolipoyl transacylase): odb2 (pAMV3p0451).
Links Enzyme N6-(dihydrolipoyl)lysine + (S)-2-Methylbutanoyl-CoA and [Dihydrolipoyllysine-residue (2-methylpropanoyl)transferase] S-(2-methylbutanoyl)dihydrolipoyllysine. (S)-2-Methylbutanoyl-CoA + Enzyme N6-(dihydrolipoyl)lysine <=> CoA + [Dihydrolipoyllysine-residue (2-methylpropanoyl)transferase] S-(2-methylbutanoyl)dihydrolipoyllysine (R03174, EC 2.3.1.168). Catalysed by 2-oxoisovalerate dehydrogenase E2 component (dihydrolipoyl transacylase): odb2.
Links Enzyme N6-(dihydrolipoyl)lysine + 3-Methylbutanoyl-CoA and [Dihydrolipoyllysine-residue (2-methylpropanoyl)transferase] S-(3-methylbutanoyl)dihydrolipoyllysine. 3-Methylbutanoyl-CoA + Enzyme N6-(dihydrolipoyl)lysine <=> CoA + [Dihydrolipoyllysine-residue (2-methylpropanoyl)transferase] S-(3-methylbutanoyl)dihydrolipoyllysine (R04097, EC 2.3.1.168). Catalysed by 2-oxoisovalerate dehydrogenase E2 component (dihydrolipoyl transacylase): odb2.
2-Oxoglutarate + Thiamin diphosphate => 3-Carboxy-1-hydroxypropyl-ThPP. 2-Oxoglutarate + Thiamin diphosphate <=> 3-Carboxy-1-hydroxypropyl-ThPP + CO2 (R00621, EC 1.2.4.2). Catalysed by 2-oxoglutarate dehydrogenase E1 component: sucA (JCM7685_2551).
3-Carboxy-1-hydroxypropyl-ThPP + Enzyme N6-(lipoyl)lysine <=> [Dihydrolipoyllysine-residue succinyltransferase] S-succinyldihydrolipoyllysine + Thiamin diphosphate (R03316, EC 1.2.4.2). Catalysed by 2-oxoglutarate dehydrogenase E1 component: sucA.
Links Thiamin diphosphate + 3-Methyl-2-oxobutanoic acid and 2-Methyl-1-hydroxypropyl-ThPP. 3-Methyl-2-oxobutanoic acid + Thiamin diphosphate <=> 2-Methyl-1-hydroxypropyl-ThPP + CO2 (R07599, EC 1.2.4.4). Catalysed by 2-oxoisovalerate dehydrogenase E1 component subunit alpha: odbA (pAMV3p0449); 2-oxoisovalerate dehydrogenase E1 component subunit beta: odbB (pAMV3p0450).
Links 2-Methyl-1-hydroxypropyl-ThPP + Enzyme N6-(lipoyl)lysine and Thiamin diphosphate + [Dihydrolipoyllysine-residue (2-methylpropanoyl)transferase] S-(2-methylpropanoyl)dihydrolipoyllysine. 2-Methyl-1-hydroxypropyl-ThPP + Enzyme N6-(lipoyl)lysine <=> [Dihydrolipoyllysine-residue (2-methylpropanoyl)transferase] S-(2-methylpropanoyl)dihydrolipoyllysine + Thiamin diphosphate (R07600, EC 1.2.4.4). Catalysed by 2-oxoisovalerate dehydrogenase E1 component subunit alpha: odbA; 2-oxoisovalerate dehydrogenase E1 component subunit beta: odbB.
Links Thiamin diphosphate + 4-Methyl-2-oxopentanoate and 3-Methyl-1-hydroxybutyl-ThPP. 4-Methyl-2-oxopentanoate + Thiamin diphosphate <=> 3-Methyl-1-hydroxybutyl-ThPP + CO2 (R07601, EC 1.2.4.4). Catalysed by 2-oxoisovalerate dehydrogenase E1 component subunit alpha: odbA; 2-oxoisovalerate dehydrogenase E1 component subunit beta: odbB.
Links 3-Methyl-1-hydroxybutyl-ThPP + Enzyme N6-(lipoyl)lysine and Thiamin diphosphate + [Dihydrolipoyllysine-residue (2-methylpropanoyl)transferase] S-(3-methylbutanoyl)dihydrolipoyllysine. 3-Methyl-1-hydroxybutyl-ThPP + Enzyme N6-(lipoyl)lysine <=> [Dihydrolipoyllysine-residue (2-methylpropanoyl)transferase] S-(3-methylbutanoyl)dihydrolipoyllysine + Thiamin diphosphate (R07602, EC 1.2.4.4). Catalysed by 2-oxoisovalerate dehydrogenase E1 component subunit alpha: odbA; 2-oxoisovalerate dehydrogenase E1 component subunit beta: odbB.
Links Thiamin diphosphate + (S)-3-Methyl-2-oxopentanoic acid and 2-Methyl-1-hydroxybutyl-ThPP. (S)-3-Methyl-2-oxopentanoic acid + Thiamin diphosphate <=> 2-Methyl-1-hydroxybutyl-ThPP + CO2 (R07603, EC 1.2.4.4). Catalysed by 2-oxoisovalerate dehydrogenase E1 component subunit alpha: odbA; 2-oxoisovalerate dehydrogenase E1 component subunit beta: odbB.
Links 2-Methyl-1-hydroxybutyl-ThPP + Enzyme N6-(lipoyl)lysine and Thiamin diphosphate + [Dihydrolipoyllysine-residue (2-methylpropanoyl)transferase] S-(2-methylbutanoyl)dihydrolipoyllysine. 2-Methyl-1-hydroxybutyl-ThPP + Enzyme N6-(lipoyl)lysine <=> [Dihydrolipoyllysine-residue (2-methylpropanoyl)transferase] S-(2-methylbutanoyl)dihydrolipoyllysine + Thiamin diphosphate (R07604, EC 1.2.4.4). Catalysed by 2-oxoisovalerate dehydrogenase E1 component subunit alpha: odbA; 2-oxoisovalerate dehydrogenase E1 component subunit beta: odbB.
[Dihydrolipoyllysine-residue succinyltransferase] S-glutaryldihydrolipoyllysine => Enzyme N6-(dihydrolipoyl)lysine + Glutaryl-CoA. Glutaryl-CoA + Enzyme N6-(dihydrolipoyl)lysine <=> CoA + [Dihydrolipoyllysine-residue succinyltransferase] S-glutaryldihydrolipoyllysine (R02571, EC 2.3.1.61). Catalysed by 2-oxoglutarate dehydrogenase E2 component (dihydrolipoamide succinyltransferase): sucB (JCM7685_2552).
[Dihydrolipoyllysine-residue succinyltransferase] S-succinyldihydrolipoyllysine => Succinyl-CoA + Enzyme N6-(dihydrolipoyl)lysine. Succinyl-CoA + Enzyme N6-(dihydrolipoyl)lysine <=> CoA + [Dihydrolipoyllysine-residue succinyltransferase] S-succinyldihydrolipoyllysine (R02570, EC 2.3.1.61). Catalysed by 2-oxoglutarate dehydrogenase E2 component (dihydrolipoamide succinyltransferase): sucB.

## Modules complete in this genome
Glycine cleavage system (M00621)
Pyruvate oxidation, pyruvate => acetyl-CoA (M00307)
Lipoic acid biosynthesis, plants and bacteria, octanoyl-ACP => dihydrolipoyl-E2/H (M00881)
